Gut microbiome atlas model msp_0177: Primary bile acid biosynthesis
Organism: unclassified Lachnoclostridium (metagenomic species pangenome msp_0177)
8 reactions.
The model file names no subsystems; reactions are grouped by the subsystem or pathway that their identifiers have in BiGG, VMH, KEGG or MetaCyc, so a group may be only a fragment of its pathway.

- H2O + Taurocholate <-> Taurine + Cholate in the cytosol. Taurocholate amidohydrolase (EC 3.5.1.24), no gene assigned.
- H2O + Taurochenodeoxycholate <-> Taurine + Chenodiol in the cytosol. chenodeoxycholoyltaurine amidohydrolase (EC 3.5.1.24, 3.5.1.74), no gene assigned.
- H2O + Glycochenodeoxycholate <-> Glycine + Chenodiol in the cytosol. Glycochenodeoxycholate amidohydrolase (EC 3.5.1.24), no gene assigned.
- H2O + Glycocholate <-> Glycine + Cholate in the cytosol. Glycocholate amidohydrolase (EC 3.5.1.24), no gene assigned.
- NADH + H+ + 7alpha-Hydroxy-5beta-cholestan-3-one -> NAD + 5beta-Cholestane-3alpha,7alpha-diol in the cytosol. 3alpha,7alpha-Dihydroxy-5beta-cholestane:NAD+ oxidoreductase (EC 1.1.1.50, 1.1.1.53), no gene assigned.
- NADPH + H+ + 7alpha-Hydroxy-5beta-cholestan-3-one -> NADP + 5beta-Cholestane-3alpha,7alpha-diol in the cytosol. 3alpha,7alpha-Dihydroxy-5beta-cholestane:NADP+ oxidoreductase (EC 1.1.1.50, 1.1.1.53), no gene assigned.
- NADH + H+ + 7alpha,12alpha-Dihydroxy-5beta-cholestan-3-one -> NAD + 3alpha,7alpha,12alpha-Trihydroxycoprostane in the cytosol. 3alpha,7alpha,12alpha-Trihydroxy-5beta-cholestane:NAD+ (EC 1.1.1.50, 1.1.1.53), no gene assigned.
- NADPH + H+ + 7alpha,12alpha-Dihydroxy-5beta-cholestan-3-one -> NADP + 3alpha,7alpha,12alpha-Trihydroxycoprostane in the cytosol. 3alpha,7alpha,12alpha-Trihydroxy-5beta-cholestane:NADP+ (EC 1.1.1.50, 1.1.1.53), no gene assigned.